Organism: Erigeron canadensis
Source: MapMan bin assignment (PLAZA 5.0)

Genes assigned to this bin (3):
- ECA234G0443
- ECA240G3497
- ECA240G4234

MapMan bin: Vesicle trafficking > post-Golgi trafficking > target membrane fusion > membrane fusion complexes > R-type SNARE longin components > YKT6-group component
Identifier: 22.3.5.1.5.2
Parent bin: Vesicle trafficking > post-Golgi trafficking > target membrane fusion > membrane fusion complexes > R-type SNARE longin components
